A KEGG organism pathway
Organism: Saccharomyces paradoxus (Eukaryotes > Fungi > Ascomycetes > Saccharomycetes)
Derived from the reference map by orthology, which does not show that the pathway is active here.

## Genes
* SPAR_L02220: Mdl1 [K05657]
* SPAR_P00090: Mdl2 [K05657]
* SPAR_K00150: Ste6 [K05658; EC 7.6.2.2]
* SPAR_M04160: Atm1 [K05662]
* SPAR_D03460: Ycf1 [K05665; EC 7.6.2.3]

This pathway is ABC transporters - Saccharomyces paradoxus.
KEGG pathway spao02010
Class: Environmental Information Processing > Membrane transport

The ATP-binding cassette (ABC) transporters form one of the largest known protein families, and are widespread in bacteria, archaea, and eukaryotes. They couple ATP hydrolysis to active transport of a wide variety of substrates such as ions, sugars, lipids, sterols, peptides, proteins, and drugs. The structure of a prokaryotic ABC transporter usually consists of three components; typically two integral membrane proteins each having six transmembrane segments, two peripheral proteins that bind and hydrolyze ATP, and a periplasmic (or lipoprotein) substrate-binding protein. Many of the genes for the three components form operons as in fact observed in many bacterial and archaeal genomes. On the other hand, in a typical eukaryotic ABC transporter, the membrane spanning protein and the ATP-binding protein are fused, forming a multi-domain protein with the membrane-spanning domain (MSD) and the nucleotide-binding domain (NBD).
